Organism: Helianthus annuus
Source: MapMan bin assignment (PLAZA 5.0)

Genes assigned to this bin (3):
- HanXRQChr04g0128381
- HanXRQChr11g0347161
- HanXRQChr13g0398491

MapMan bin: Protein biosynthesis > translation elongation > eEF2 mRNA-translocation factor activity > regulatory eEF2 diphthamide-modification > diphthamide biosynthesis chaperone (DPH3)
Identifier: 17.5.2.2.3
Parent bin: Protein biosynthesis > translation elongation > eEF2 mRNA-translocation factor activity > regulatory eEF2 diphthamide-modification
